Pathway: Citrate cycle (TCA cycle) - Achromobacter pestifer
KEGG pathway apes00020
Organism: Achromobacter pestifer (Prokaryotes > Bacteria > Betaproteobacteria > Achromobacter)
Derived from the reference map by orthology, which does not show that the pathway is active here.
Class: Metabolism > Carbohydrate metabolism

The citrate cycle (TCA cycle, Krebs cycle) is an important aerobic pathway for the final steps of the oxidation of carbohydrates and fatty acids. The cycle starts with acetyl-CoA, the activated form of acetate, derived from glycolysis and pyruvate oxidation for carbohydrates and from beta oxidation of fatty acids. The two-carbon acetyl group in acetyl-CoA is transferred to the four-carbon compound of oxaloacetate to form the six-carbon compound of citrate. In a series of reactions two carbons in citrate are oxidized to CO2 and the reaction pathway supplies NADH for use in the oxidative phosphorylation and other metabolic processes. The pathway also supplies important precursor metabolites including 2-oxoglutarate. At the end of the cycle the remaining four-carbon part is transformed back to oxaloacetate. According to the genome sequence data, many organisms seem to lack genes for the full cycle, but contain genes for specific segments.

Citrate cycle (TCA cycle, Krebs cycle) (module M00009, complete in this genome)
Step 1: Acetyl-CoA + Oxaloacetate <=> Citrate. Citrate + CoA <=> Acetyl-CoA + H2O + Oxaloacetate (R00351, EC 2.3.3.1, 2.3.3.5). Catalysed by citrate synthase: FOC84_04425, FOC84_09970, FOC84_18500, FOC84_28860, FOC84_30035; 2-methylcitrate synthase: prpC (FOC84_04470).
Step 2: Citrate <=> Isocitrate. Citrate <=> cis-Aconitate + H2O (R01325, EC 4.2.1.3). Catalysed by aconitate hydratase 2 / 2-methylisocitrate dehydratase: acnB (FOC84_23760); aconitate hydratase A / 2-methylisocitrate dehydratase: acnA (FOC84_15380), acnA (FOC84_19410), acnA (FOC84_23685). Then: Isocitrate <=> cis-Aconitate + H2O (R01900, EC 4.2.1.3). Catalysed by aconitate hydratase 2 / 2-methylisocitrate dehydratase: acnB; aconitate hydratase A / 2-methylisocitrate dehydratase: acnA. Alternatively: Citrate <=> Isocitrate (R01324, EC 4.2.1.3). Catalysed by aconitate hydratase 2 / 2-methylisocitrate dehydratase: acnB; aconitate hydratase A / 2-methylisocitrate dehydratase: acnA.
Step 3: Isocitrate => 2-Oxoglutarate. Isocitrate + NADP+ <=> Oxalosuccinate + NADPH + H+ (R01899, EC 1.1.1.42). Catalysed by isocitrate dehydrogenase: icd (FOC84_06945), FOC84_30270. Then: Oxalosuccinate <=> 2-Oxoglutarate + CO2 (R00268, EC 1.1.1.42). Catalysed by isocitrate dehydrogenase: icd, FOC84_30270. Alternatively: Isocitrate + NADP+ <=> 2-Oxoglutarate + CO2 + NADPH + H+ (R00267, EC 1.1.1.42). Catalysed by isocitrate dehydrogenase: icd, FOC84_30270.
Step 4: 2-Oxoglutarate + Enzyme N6-(lipoyl)lysine => [Dihydrolipoyllysine-residue succinyltransferase] S-succinyldihydrolipoyllysine. 2-Oxoglutarate + Thiamin diphosphate <=> 3-Carboxy-1-hydroxypropyl-ThPP + CO2 (R00621, EC 1.2.4.2). Catalysed by 2-oxoglutarate dehydrogenase E1 component: FOC84_04370. Then: 3-Carboxy-1-hydroxypropyl-ThPP + Enzyme N6-(lipoyl)lysine <=> [Dihydrolipoyllysine-residue succinyltransferase] S-succinyldihydrolipoyllysine + Thiamin diphosphate (R03316, EC 1.2.4.2). Catalysed by 2-oxoglutarate dehydrogenase E1 component: FOC84_04370. Alternatively: 2-Oxoglutarate + Enzyme N6-(lipoyl)lysine <=> [Dihydrolipoyllysine-residue succinyltransferase] S-succinyldihydrolipoyllysine + CO2 (R01700, EC 1.2.4.2). Catalysed by 2-oxoglutarate dehydrogenase E1 component: FOC84_04370.
Step 5: [Dihydrolipoyllysine-residue succinyltransferase] S-succinyldihydrolipoyllysine <=> Succinyl-CoA + Enzyme N6-(dihydrolipoyl)lysine. Succinyl-CoA + Enzyme N6-(dihydrolipoyl)lysine <=> CoA + [Dihydrolipoyllysine-residue succinyltransferase] S-succinyldihydrolipoyllysine (R02570, EC 2.3.1.61). Catalysed by 2-oxoglutarate dehydrogenase E2 component (dihydrolipoamide succinyltransferase): odhB (FOC84_04365).
Step 6: Enzyme N6-(dihydrolipoyl)lysine <=> Enzyme N6-(lipoyl)lysine. Enzyme N6-(dihydrolipoyl)lysine + NAD+ <=> Enzyme N6-(lipoyl)lysine + NADH + H+ (R07618, EC 1.8.1.4). Catalysed by dihydrolipoyl dehydrogenase: lpdA (FOC84_04360), lpdA (FOC84_09795), FOC84_28405, lpdA (FOC84_32180), lpdA (FOC84_32630).
Step 7: Succinyl-CoA <=> Succinate. ATP + Succinate + CoA <=> ADP + Orthophosphate + Succinyl-CoA (R00405, EC 6.2.1.5). Catalysed by succinyl-CoA synthetase alpha subunit: sucD (FOC84_03180); succinyl-CoA synthetase beta subunit: sucC (FOC84_03185). Alternatively: Succinyl-CoA + Acetate <=> Acetyl-CoA + Succinate (R10343, EC 2.8.3.18). Catalysed by succinyl-CoA:acetate CoA-transferase: FOC84_21745.
Step 8: Succinate <=> Fumarate. Quinone + Succinate <=> Hydroquinone + Fumarate (R02164, EC 1.3.5.1). Catalysed by succinate dehydrogenase flavoprotein subunit: FOC84_04440; succinate dehydrogenase iron-sulfur subunit: FOC84_04435; succinate dehydrogenase cytochrome b subunit: sdhC (FOC84_04450); succinate dehydrogenase membrane anchor subunit: sdhD (FOC84_04445); succinate dehydrogenase flavoprotein subunit: FOC84_07135; succinate dehydrogenase iron-sulfur subunit: FOC84_07150; succinate dehydrogenase subunit C: FOC84_07145; succinate dehydrogenase subunit D: FOC84_07140.
Step 9: Fumarate <=> (S)-Malate. (S)-Malate <=> Fumarate + H2O (R01082, EC 4.2.1.2). Catalysed by fumarate hydratase, class I: FOC84_07955, FOC84_32610; fumarate hydratase, class II: fumC (FOC84_07810).
Step 10: (S)-Malate <=> Oxaloacetate. (S)-Malate + NAD+ <=> Oxaloacetate + NADH + H+ (R00342, EC 1.1.1.37). Catalysed by malate dehydrogenase: FOC84_04460.

Pyruvate oxidation, pyruvate => acetyl-CoA (module M00307, complete in this genome)
Step 1: Pyruvate + Thiamin diphosphate => 2-(alpha-Hydroxyethyl)thiamine diphosphate. Pyruvate + Thiamin diphosphate <=> 2-(alpha-Hydroxyethyl)thiamine diphosphate + CO2 (R00014, EC 1.2.4.1). Catalysed by pyruvate dehydrogenase E1 component: aceE (FOC84_00925), mdeB (FOC84_04405), aceE (FOC84_29975), aceE (FOC84_32190).
Step 2: 2-(alpha-Hydroxyethyl)thiamine diphosphate + Enzyme N6-(lipoyl)lysine <=> [Dihydrolipoyllysine-residue acetyltransferase] S-acetyldihydrolipoyllysine + Thiamin diphosphate (R03270, EC 1.2.4.1). Catalysed by pyruvate dehydrogenase E1 component: aceE, mdeB.
Step 3: [Dihydrolipoyllysine-residue acetyltransferase] S-acetyldihydrolipoyllysine <=> Acetyl-CoA + Enzyme N6-(dihydrolipoyl)lysine. Acetyl-CoA + Enzyme N6-(dihydrolipoyl)lysine <=> CoA + [Dihydrolipoyllysine-residue acetyltransferase] S-acetyldihydrolipoyllysine (R02569, EC 2.3.1.12). Catalysed by pyruvate dehydrogenase E2 component (dihydrolipoyllysine-residue acetyltransferase): FOC84_09790, aceF (FOC84_32185).
Alternative to steps 1-3: Pyruvate => Acetyl-CoA. Pyruvate + CoA + NAD+ <=> Acetyl-CoA + CO2 + NADH + H+ (R00209, EC 1.2.1.104). Catalysed by pyruvate dehydrogenase E1 component: aceE, mdeB; dihydrolipoyl dehydrogenase: lpdA, FOC84_28405; pyruvate dehydrogenase E2 component (dihydrolipoyllysine-residue acetyltransferase): FOC84_09790, aceF.
Step 4: Enzyme N6-(dihydrolipoyl)lysine <=> Enzyme N6-(lipoyl)lysine. Reaction R07618 (lpdA, FOC84_28405), as in step 6 of module M00009.

Further reactions
Oxaloacetate => Phosphoenolpyruvate. GTP + Oxaloacetate <=> GDP + Phosphoenolpyruvate + CO2 (R00431, EC 4.1.1.32). Catalysed by phosphoenolpyruvate carboxykinase (GTP): FOC84_00845.
Oxaloacetate => Phosphoenolpyruvate. ITP + Oxaloacetate <=> IDP + Phosphoenolpyruvate + CO2 (R00726, EC 4.1.1.32). Catalysed by phosphoenolpyruvate carboxykinase (GTP): FOC84_00845.

Modules complete in this genome
Citrate cycle, first carbon oxidation, oxaloacetate => 2-oxoglutarate (M00010)
Citrate cycle, second carbon oxidation, 2-oxoglutarate => oxaloacetate (M00011)
Gluconeogenesis, oxaloacetate => fructose-6P (M00003)
Citrate cycle (TCA cycle, Krebs cycle) (M00009)
Pyruvate oxidation, pyruvate => acetyl-CoA (M00307)
Methylcitrate cycle (M00982)
